GDP-alpha-D-mannose biosynthesis in Entamoeba dispar SAW760

Class: Nucleotide-sugar biosynthesis. Proteins placed by automatic annotation (unreviewed entries).

Sub-pathway: alpha-D-mannose 1-phosphate from D-fructose 6-phosphate
Step 1 of 2: mannose-6-phosphate isomerase (EC 5.3.1.8). Genes: EDI_074350 (B0EGC5)
  D-mannose 6-phosphate = D-fructose 6-phosphate [RHEA:12356]
Step 2 of 2: phosphomannomutase (EC 5.4.2.8). Genes: EDI_165190 (B0EJG5)
  alpha-D-mannose 1-phosphate = D-mannose 6-phosphate [RHEA:11140]
